Target: Zfp292
Organism: Rattus norvegicus (translated from human by orthology)
Identifier: D3ZXZ1

Regulation collected from pathway and interaction resources:
1. A6J4J4 acts on Zfp292 [SPIKE; PMID 17525332]
2. Epas1 regulates transcription of Zfp292 [PAZAR, ReMap, DoRothEA confidence B; PMID 20061373]
3. Foxp3 regulates transcription of Zfp292 [HTRIdb; PMID 20554955]